Phytohormone action > signalling peptides > NCRP (non-cysteine-rich-peptide) category > GLV/RGF/CLEL-peptide activity
Aegilops tauschii, MapMan bin assignment (PLAZA 5.0)

Identifier: 11.10.1.8
Parent bin: Phytohormone action > signalling peptides > NCRP (non-cysteine-rich-peptide) category
Child terms with annotated genes: Phytohormone action > signalling peptides > NCRP (non-cysteine-rich-peptide) category > GLV/RGF/CLEL-peptide activity > RGF-precursor polypeptide (6); Phytohormone action > signalling peptides > NCRP (non-cysteine-rich-peptide) category > GLV/RGF/CLEL-peptide activity > RGF-peptide receptor (RGFR) (6)

Phytohormone action > signalling peptides > NCRP (non-cysteine-rich-peptide) category > GLV/RGF/CLEL-peptide activity > RGF-precursor polypeptide (6):
AET6Gv20560400, AET5Gv20593100, AET2Gv20768500, AET6Gv20433600, AET2Gv20744600, AET2Gv21144600

Phytohormone action > signalling peptides > NCRP (non-cysteine-rich-peptide) category > GLV/RGF/CLEL-peptide activity > RGF-peptide receptor (RGFR) (6):
- AET3Gv20200600
- AET1Gv20282300
- AET5Gv20598900
- AET7Gv20582100
- AET7Gv20884300
- AET2Gv20027300
